# Fatty acid elongation - Galendromus occidentalis (western predatory mite)
KEGG pathway goe00062
Organism: Galendromus occidentalis (western predatory mite) (Eukaryotes > Animals > other Arthropods > Chelicerates)
The steps and any description are KEGG's general ones. This genome's genes are matched to them by orthology.
Class: Metabolism > Lipid metabolism

Fatty acid elongation in mitochondria (module M00085, complete in this genome):
1) Acyl-CoA + Acetyl-CoA => 3-Oxoacyl-CoA. Acyl-CoA + Acetyl-CoA <=> CoA + 3-Oxoacyl-CoA (R00391, EC 2.3.1.16). Catalysed by acetyl-CoA acyltransferase 2: yip2 (100906732); acetyl-CoA acyltransferase: Mtpbeta (100900322).
2) 3-Oxoacyl-CoA <=> (3S)-3-Hydroxyacyl-CoA. (3S)-3-Hydroxyacyl-CoA + NAD+ <=> 3-Oxoacyl-CoA + NADH + H+ (R01778, EC 1.1.1.211, 1.1.1.35). Catalysed by 3-hydroxyacyl-CoA dehydrogenase: 100904952; enoyl-CoA hydratase / long-chain 3-hydroxyacyl-CoA dehydrogenase: 100900181.
3) (3S)-3-Hydroxyacyl-CoA <=> trans-2,3-Dehydroacyl-CoA. (3S)-3-Hydroxyacyl-CoA <=> trans-2,3-Dehydroacyl-CoA + H2O (R02685, EC 4.2.1.17). Catalysed by enoyl-CoA hydratase: 100904203; enoyl-CoA hydratase / long-chain 3-hydroxyacyl-CoA dehydrogenase: 100900181.
4) trans-2,3-Dehydroacyl-CoA => Acyl-CoA. Acyl-CoA + NADP+ <=> trans-2,3-Dehydroacyl-CoA + NADPH + H+ (R07162, EC 1.3.1.38). Catalysed by mitochondrial enoyl-[acyl-carrier protein] reductase / trans-2-enoyl-CoA reductase: 100899393.
5) From the substrate of step 1: Butanoyl-CoA + Acetyl-CoA => 3-Oxohexanoyl-CoA. Acetyl-CoA + Butanoyl-CoA <=> CoA + 3-Oxohexanoyl-CoA (R01177, EC 2.3.1.16). Catalysed by acetyl-CoA acyltransferase 2: yip2; acetyl-CoA acyltransferase: Mtpbeta.
6) 3-Oxohexanoyl-CoA <=> (S)-Hydroxyhexanoyl-CoA. (S)-Hydroxyhexanoyl-CoA + NAD+ <=> 3-Oxohexanoyl-CoA + NADH + H+ (R04748, EC 1.1.1.211, 1.1.1.35). Catalysed by 3-hydroxyacyl-CoA dehydrogenase: 100904952; enoyl-CoA hydratase / long-chain 3-hydroxyacyl-CoA dehydrogenase: 100900181.
7) (S)-Hydroxyhexanoyl-CoA <=> trans-Hex-2-enoyl-CoA. (S)-Hydroxyhexanoyl-CoA <=> trans-Hex-2-enoyl-CoA + H2O (R04749, EC 4.2.1.17). Catalysed by enoyl-CoA hydratase: 100904203; enoyl-CoA hydratase / long-chain 3-hydroxyacyl-CoA dehydrogenase: 100900181.
8) trans-Hex-2-enoyl-CoA => Hexanoyl-CoA. trans-Hex-2-enoyl-CoA + NADPH + H+ <=> Hexanoyl-CoA + NADP+ (R06985, EC 1.3.1.38). Catalysed by mitochondrial enoyl-[acyl-carrier protein] reductase / trans-2-enoyl-CoA reductase: 100899393.
9) Hexanoyl-CoA + Acetyl-CoA => 3-Oxooctanoyl-CoA. Hexanoyl-CoA + Acetyl-CoA <=> CoA + 3-Oxooctanoyl-CoA (R04747, EC 2.3.1.16). Catalysed by acetyl-CoA acyltransferase 2: yip2; acetyl-CoA acyltransferase: Mtpbeta.
10) 3-Oxooctanoyl-CoA <=> (S)-3-Hydroxyoctanoyl-CoA. (S)-3-Hydroxyoctanoyl-CoA + NAD+ <=> 3-Oxooctanoyl-CoA + NADH + H+ (R04745, EC 1.1.1.211, 1.1.1.35). Catalysed by 3-hydroxyacyl-CoA dehydrogenase: 100904952; enoyl-CoA hydratase / long-chain 3-hydroxyacyl-CoA dehydrogenase: 100900181.
11) (S)-3-Hydroxyoctanoyl-CoA <=> trans-Oct-2-enoyl-CoA. (S)-3-Hydroxyoctanoyl-CoA <=> trans-Oct-2-enoyl-CoA + H2O (R04746, EC 4.2.1.17). Catalysed by enoyl-CoA hydratase: 100904203; enoyl-CoA hydratase / long-chain 3-hydroxyacyl-CoA dehydrogenase: 100900181.
12) trans-Oct-2-enoyl-CoA => Octanoyl-CoA. Octanoyl-CoA + NADP+ <=> trans-Oct-2-enoyl-CoA + NADPH + H+ (R03776, EC 1.3.1.38). Catalysed by mitochondrial enoyl-[acyl-carrier protein] reductase / trans-2-enoyl-CoA reductase: 100899393.
13) Octanoyl-CoA + Acetyl-CoA => 3-Oxodecanoyl-CoA. Octanoyl-CoA + Acetyl-CoA <=> CoA + 3-Oxodecanoyl-CoA (R03778, EC 2.3.1.16). Catalysed by acetyl-CoA acyltransferase 2: yip2; acetyl-CoA acyltransferase: Mtpbeta.
14) 3-Oxodecanoyl-CoA <=> (S)-Hydroxydecanoyl-CoA. (S)-Hydroxydecanoyl-CoA + NAD+ <=> 3-Oxodecanoyl-CoA + NADH + H+ (R04743, EC 1.1.1.211, 1.1.1.35). Catalysed by 3-hydroxyacyl-CoA dehydrogenase: 100904952; enoyl-CoA hydratase / long-chain 3-hydroxyacyl-CoA dehydrogenase: 100900181.
15) (S)-Hydroxydecanoyl-CoA <=> trans-Dec-2-enoyl-CoA. (S)-Hydroxydecanoyl-CoA <=> trans-Dec-2-enoyl-CoA + H2O (R04744, EC 4.2.1.17). Catalysed by enoyl-CoA hydratase: 100904203; enoyl-CoA hydratase / long-chain 3-hydroxyacyl-CoA dehydrogenase: 100900181.
16) trans-Dec-2-enoyl-CoA => Decanoyl-CoA. Decanoyl-CoA + NADP+ <=> trans-Dec-2-enoyl-CoA + NADPH + H+ (R04753, EC 1.3.1.38). Catalysed by mitochondrial enoyl-[acyl-carrier protein] reductase / trans-2-enoyl-CoA reductase: 100899393.
17) Decanoyl-CoA + Acetyl-CoA => 3-Oxododecanoyl-CoA. Decanoyl-CoA + Acetyl-CoA <=> CoA + 3-Oxododecanoyl-CoA (R04742, EC 2.3.1.16). Catalysed by acetyl-CoA acyltransferase 2: yip2; acetyl-CoA acyltransferase: Mtpbeta.
18) 3-Oxododecanoyl-CoA <=> (S)-3-Hydroxydodecanoyl-CoA. (S)-3-Hydroxydodecanoyl-CoA + NAD+ <=> 3-Oxododecanoyl-CoA + NADH + H+ (R04741, EC 1.1.1.211, 1.1.1.35). Catalysed by 3-hydroxyacyl-CoA dehydrogenase: 100904952; enoyl-CoA hydratase / long-chain 3-hydroxyacyl-CoA dehydrogenase: 100900181.
19) (S)-3-Hydroxydodecanoyl-CoA <=> 2-trans-Dodecenoyl-CoA. (S)-3-Hydroxydodecanoyl-CoA <=> 2-trans-Dodecenoyl-CoA + H2O (R04170, EC 4.2.1.17). Catalysed by enoyl-CoA hydratase: 100904203; enoyl-CoA hydratase / long-chain 3-hydroxyacyl-CoA dehydrogenase: 100900181.
20) 2-trans-Dodecenoyl-CoA => Lauroyl-CoA. Lauroyl-CoA + NADP+ <=> 2-trans-Dodecenoyl-CoA + NADPH + H+ (R03856, EC 1.3.1.38). Catalysed by mitochondrial enoyl-[acyl-carrier protein] reductase / trans-2-enoyl-CoA reductase: 100899393.
21) Lauroyl-CoA + Acetyl-CoA => 3-Oxotetradecanoyl-CoA. Lauroyl-CoA + Acetyl-CoA <=> CoA + 3-Oxotetradecanoyl-CoA (R03858, EC 2.3.1.16). Catalysed by acetyl-CoA acyltransferase 2: yip2; acetyl-CoA acyltransferase: Mtpbeta.
22) 3-Oxotetradecanoyl-CoA <=> (S)-3-Hydroxytetradecanoyl-CoA. (S)-3-Hydroxytetradecanoyl-CoA + NAD+ <=> 3-Oxotetradecanoyl-CoA + NADH (R04739, EC 1.1.1.211, 1.1.1.35). Catalysed by 3-hydroxyacyl-CoA dehydrogenase: 100904952; enoyl-CoA hydratase / long-chain 3-hydroxyacyl-CoA dehydrogenase: 100900181.
23) (S)-3-Hydroxytetradecanoyl-CoA <=> trans-Tetradec-2-enoyl-CoA. (S)-3-Hydroxytetradecanoyl-CoA <=> trans-Tetradec-2-enoyl-CoA + H2O (R04740, EC 4.2.1.17). Catalysed by enoyl-CoA hydratase: 100904203; enoyl-CoA hydratase / long-chain 3-hydroxyacyl-CoA dehydrogenase: 100900181.
24) trans-Tetradec-2-enoyl-CoA => Tetradecanoyl-CoA. Tetradecanoyl-CoA + NADP+ <=> trans-Tetradec-2-enoyl-CoA + NADPH + H+ (R03989, EC 1.3.1.38). Catalysed by mitochondrial enoyl-[acyl-carrier protein] reductase / trans-2-enoyl-CoA reductase: 100899393.
25) Tetradecanoyl-CoA + Acetyl-CoA => 3-Oxopalmitoyl-CoA. Tetradecanoyl-CoA + Acetyl-CoA <=> CoA + 3-Oxopalmitoyl-CoA (R03991, EC 2.3.1.16). Catalysed by acetyl-CoA acyltransferase 2: yip2; acetyl-CoA acyltransferase: Mtpbeta.
26) 3-Oxopalmitoyl-CoA <=> (S)-3-Hydroxyhexadecanoyl-CoA. (S)-3-Hydroxyhexadecanoyl-CoA + NAD+ <=> 3-Oxopalmitoyl-CoA + NADH + H+ (R04737, EC 1.1.1.211, 1.1.1.35). Catalysed by 3-hydroxyacyl-CoA dehydrogenase: 100904952; enoyl-CoA hydratase / long-chain 3-hydroxyacyl-CoA dehydrogenase: 100900181.
27) (S)-3-Hydroxyhexadecanoyl-CoA <=> trans-Hexadec-2-enoyl-CoA. (S)-3-Hydroxyhexadecanoyl-CoA <=> trans-Hexadec-2-enoyl-CoA + H2O (R04738, EC 4.2.1.17). Catalysed by enoyl-CoA hydratase: 100904203; enoyl-CoA hydratase / long-chain 3-hydroxyacyl-CoA dehydrogenase: 100900181.
28) trans-Hexadec-2-enoyl-CoA => Palmitoyl-CoA. Palmitoyl-CoA + NADP+ <=> trans-Hexadec-2-enoyl-CoA + NADPH + H+ (R01278, EC 1.3.1.38). Catalysed by mitochondrial enoyl-[acyl-carrier protein] reductase / trans-2-enoyl-CoA reductase: 100899393.

Further reactions:
* Palmitoyl-CoA => Hexadecanoic acid. Palmitoyl-CoA + H2O <=> CoA + Hexadecanoic acid (R01274, EC 3.1.2.22). Catalysed by palmitoyl-protein thioesterase: 100901468, 100904657, 100906546.
* Malonyl-CoA + Very-long-chain acyl-CoA => Very-long-chain 3-oxoacyl-CoA. Very-long-chain acyl-CoA + Malonyl-CoA <=> Very-long-chain 3-oxoacyl-CoA + CO2 + CoA (R10825, EC 2.3.1.199). Catalysed by elongation of very long chain fatty acids protein 6: Baldspot (100901536); elongation of very long chain fatty acids protein 5: 100899532; elongation of very long chain fatty acids protein 4: 100901630, 100905392, 100906627, 100906774, 100908368; elongation of very long chain fatty acids protein 7: 100897133, 100898790, 100900487, 100900615, 100900630, 100900770, 100901818, 100902189, 100902324, 100902349, 100902424, 100902901, 100903437, 100903915, 100904237, 100904307, 100904379, 100904625, 100904994, 100905286, 100905951, 100906278, 100906567, 100907169, 100907540, 100907542, 100907687, 100907972, 100909241, 108864143, 108864620.
* Very-long-chain 3-oxoacyl-CoA => Very-long-chain (3R)-3-hydroxyacyl-CoA. Very-long-chain (3R)-3-hydroxyacyl-CoA + NADP+ <=> Very-long-chain 3-oxoacyl-CoA + NADPH + H+ (R10826, EC 1.1.1.330). Catalysed by 17beta-estradiol 17-dehydrogenase / very-long-chain 3-oxoacyl-CoA reductase: 100902242, 100902981.
* Very-long-chain (3R)-3-hydroxyacyl-CoA => Very-long-chain trans-2,3-dehydroacyl-CoA. Very-long-chain (3R)-3-hydroxyacyl-CoA <=> Very-long-chain trans-2,3-dehydroacyl-CoA + H2O (R10827, EC 4.2.1.134). Catalysed by very-long-chain (3R)-3-hydroxyacyl-CoA dehydratase: Hacd1 (100903385), Hacd2 (100908308).
* Very-long-chain trans-2,3-dehydroacyl-CoA => Long-chain acyl-CoA. Very-long-chain acyl-CoA + NADP+ <=> Very-long-chain trans-2,3-dehydroacyl-CoA + NADPH + H+ (R10828, EC 1.3.1.93). Catalysed by very-long-chain enoyl-CoA reductase: 100900495, 100901922.

Other genes on the map:
* 100908841

Modules complete in this genome:
* Fatty acid elongation in endoplasmic reticulum (M00415)
* Fatty acid elongation in mitochondria (M00085)
